Organism: Rosa chinensis

Inferred computationally, by protein orthology, from the curated rice pathway; names of forms and residue numbers follow that pathway's proteins.

Steps (the source gives no order):

Reaction 1: eriodictyol+O2+alpha-ketoglutarate->dihydroquercetin+CO2+succinate
Reaction: eriodictyol + O2 + 2OG → dihydroquercetin + CO2 + SUCCA
Compartment: cytosol
Catalyst: LOC112186620, flavanone 3-dioxygenase activity (EC 1.14.11.9)
Where:
  2OG = 2-oxoglutarate(2-)
  dihydroquercetin = (+)-taxifolin
  SUCCA = succinate(2-)

Reaction 2: dihydrokaempferol + NADPH + H+ + O2 -> dihydroquercetin + NADP+ + H2O
Reaction: dihydrokaempferol + NADPH + H+ + O2 → dihydroquercetin + NADP+ + H2O
Compartment: cytosol
Catalyst: LOC112178545, flavonoid 3'-monooxygenase activity (EC 1.14.14.82)

Participating genes (2): LOC112178545, LOC112186620

Name of the pathway: Leucodelphinidin biosynthesis
Plant Reactome R-RCH-1119322; GO: obsolete leucoanthocyanidin biosynthetic process (GO:0051557)

Parent pathway: Secondary metabolism